L-arabinose degradation via L-ribulose in Anaerobutyricum hallii

Class: Carbohydrate degradation. Proteins placed by automatic annotation (unreviewed entries).

Sub-pathway: D-xylulose 5-phosphate from L-arabinose (bacterial route)
Step 2 of 3: ribulokinase (EC 2.7.1.16). Genes: araB (EHLA_0969, A0A285PRD5), araB (DW833_01400, A0A414B9W6)
  D-ribulose + ATP = D-ribulose 5-phosphate + ADP + H(+) [RHEA:17601]
  L-ribulose + ATP = L-ribulose 5-phosphate + ADP + H(+) [RHEA:22072]
Step 2 of 3: ribulokinase (EC 2.7.1.16). Genes: araB (EHLA_0661, A0A285PPA0), araB (DW833_06560, A0A374NVJ3)
  L-ribulose + ATP = L-ribulose 5-phosphate + ADP + H(+) [RHEA:22072]
  D-ribulose + ATP = D-ribulose 5-phosphate + ADP + H(+) [RHEA:17601]
